A KEGG organism pathway
Organism: Dactylosporangium sp. AC04546 (Prokaryotes > Bacteria > Actinomycetota > Dactylosporangium)
The steps and any description are KEGG's general ones. This genome's genes are matched to them by orthology.
Only part of this genome's gene assignments is listed here.

[Reactions]
* 4-Aminobutanoate <=> Succinate semialdehyde. 4-Aminobutanoate + 2-Oxoglutarate <=> Succinate semialdehyde + L-Glutamate (R01648, EC 2.6.1.19). Catalysed by 4-aminobutyrate aminotransferase / (S)-3-amino-2-methylpropionate transaminase / 5-aminovalerate transaminase: gabT (KZZ52_55200).
* L-Glutamate <=> Ammonia + 2-Oxoglutarate. L-Glutamate + NADP+ + H2O <=> 2-Oxoglutarate + Ammonia + NADPH + H+ (R00248, EC 1.4.1.13, 1.4.1.4). Catalysed by glutamate dehydrogenase (NADP+): gdhA (KZZ52_37300); glutamate synthase (NADPH) large chain: gltB (KZZ52_08915).
* L-Glutamine + 2-Oxoglutarate => L-Glutamate. 2 L-Glutamate + NADP+ <=> L-Glutamine + 2-Oxoglutarate + NADPH + H+ (R00114, EC 1.4.1.13). Catalysed by glutamate synthase (NADPH) large chain: gltB.
* L-Glutamine => Ammonia + L-Glutamate. L-Glutamine + H2O <=> L-Glutamate + Ammonia (R00256, EC 3.5.1.2, 6.3.5.5). Catalysed by carbamoyl-phosphate synthase large subunit: carB (KZZ52_48190); carbamoyl-phosphate synthase small subunit: carA (KZZ52_48195); phosphoribosylformylglycinamidine synthase subunit PurQ / glutaminase: purQ (KZZ52_58510).
* L-Glutamine => Carbamoyl phosphate. 2 ATP + L-Glutamine + HCO3- + H2O <=> 2 ADP + Orthophosphate + L-Glutamate + Carbamoyl phosphate (R00575, EC 6.3.5.5). Catalysed by carbamoyl-phosphate synthase large subunit: carB; carbamoyl-phosphate synthase small subunit: carA.
* L-Glutamine => D-Glucosamine 6-phosphate. L-Glutamine + D-Fructose 6-phosphate <=> L-Glutamate + D-Glucosamine 6-phosphate (R00768, EC 2.6.1.16). Catalysed by glutamine---fructose-6-phosphate transaminase (isomerizing): KZZ52_05650, glmS (KZZ52_56205).
* L-Glutamine => 5-Phosphoribosylamine. 5-Phosphoribosylamine + Diphosphate + L-Glutamate <=> L-Glutamine + 5-Phospho-alpha-D-ribose 1-diphosphate + H2O (R01072, EC 2.4.2.14). Catalysed by amidophosphoribosyltransferase: purF (KZZ52_58365).
* (S)-1-Pyrroline-5-carboxylate <=> L-Glutamate. (S)-1-Pyrroline-5-carboxylate + NAD+ + 2 H2O <=> L-Glutamate + NADH + H+ (R00707, EC 1.2.1.88). Catalysed by 1-pyrroline-5-carboxylate dehydrogenase: pruA (KZZ52_42935), pruA (KZZ52_55000).
* (S)-1-Pyrroline-5-carboxylate <=> L-Glutamate. (S)-1-Pyrroline-5-carboxylate + NADP+ + 2 H2O <=> L-Glutamate + NADPH + H+ (R00708, EC 1.2.1.88). Catalysed by 1-pyrroline-5-carboxylate dehydrogenase: pruA.
* Pyruvate => L-Alanine. L-Alanine + NAD+ + H2O <=> Pyruvate + Ammonia + NADH + H+ (R00396, EC 1.4.1.1). Catalysed by alanine dehydrogenase: ald (KZZ52_47630).
* L-Aspartate <=> Oxaloacetate. L-Aspartate + 2-Oxoglutarate <=> Oxaloacetate + L-Glutamate (R00355, EC 2.6.1.1). Catalysed by aspartate aminotransferase: KZZ52_31830.
* L-Aspartate <=> L-Asparagine. ATP + L-Aspartate + L-Glutamine + H2O <=> AMP + Diphosphate + L-Asparagine + L-Glutamate (R00578, EC 6.3.5.4). Catalysed by asparagine synthase (glutamine-hydrolysing): asnB (KZZ52_09755), asnB (KZZ52_26570), KZZ52_43580.
* N6-(1,2-Dicarboxyethyl)-AMP => Fumarate. N6-(1,2-Dicarboxyethyl)-AMP <=> Fumarate + AMP (R01083, EC 4.3.2.2). Catalysed by adenylosuccinate lyase: purB (KZZ52_58500).
* L-Aspartate => N-(L-Arginino)succinate. ATP + L-Citrulline + L-Aspartate <=> AMP + Diphosphate + N-(L-Arginino)succinate (R01954, EC 6.3.4.5). Catalysed by argininosuccinate synthase: argG (KZZ52_21235).

This pathway is Alanine, aspartate and glutamate metabolism - Dactylosporangium sp. AC04546.
KEGG pathway dact00250
Class: Metabolism > Amino acid metabolism
